# Cell cycle organisation > cytokinesis > cell-plate formation > phragmoplastin-interacting factor (PHIP1)

Organism: Avicennia marina
Source: MapMan bin assignment (PLAZA 5.0)

Genes assigned to this bin (1):
- MSTRG.23542

Identifier: 13.4.2.7
Parent bin: Cell cycle organisation > cytokinesis > cell-plate formation
